Lysosome - Aquarana catesbeiana (American bullfrog)
KEGG pathway acat04142
Organism: Aquarana catesbeiana (American bullfrog) (Eukaryotes > Animals > Amphibians > Anura)
The steps and any description are KEGG's general ones. This genome's genes are matched to them by orthology.
Class: Cellular Processes > Transport and catabolism

Lysosomes are membrane-delimited organelles in animal cells serving as the cell's main digestive compartment to which all sorts of macromolecules are delivered for degradation. They contain more than 40 hydrolases in an acidic environment (pH of about 5). After synthesis in the ER, lysosomal enzymes are decorated with mannose-6-phosphate residues, which are recognized by mannose-6-phosphate receptors in the trans-Golgi network. They are packaged into clathrin-coated vesicles and are transported to late endosomes. Substances for digestion are acquired by the lysosomes via a series of processes including endocytosis, phagocytosis, and autophagy.

Genes:
NAGA (141101771): alpha-N-acetylgalactosaminidase [K01204; EC 3.2.1.49]
141102529: hyaluronoglucosaminidase [K01197; EC 3.2.1.35]
141102530: hyaluronoglucosaminidase [K01197; EC 3.2.1.35]
141102532: hyaluronoglucosaminidase [K01197; EC 3.2.1.35]
ARL8B (141102613): ADP-ribosylation factor-like protein 8B [K07955]
SUMF1 (141102615): formylglycine-generating enzyme [K13444; EC 1.8.3.7]
141102711: hyaluronoglucosaminidase [K01197; EC 3.2.1.35]
141102712: hyaluronoglucosaminidase [K01197; EC 3.2.1.35]
141102713: hyaluronoglucosaminidase [K01197; EC 3.2.1.35]
141102714: hyaluronoglucosaminidase [K01197; EC 3.2.1.35]
GGA1 (141102753): ADP-ribosylation factor-binding protein GGA1 isoform X1 [K12404]
CLTA (141102805): clathrin light chain A isoform X1 [K04644]
RAB7A (141102829): ras-related protein Rab-7a [K07897; EC 3.6.5.2]
141102840: toll-like receptor 7 [K05404]
141102841: toll-like receptor 7 [K05404]
141102843: toll-like receptor 7 [K05404]
MITF (141103001): microphthalmia-associated transcription factor isoform X1 [K09455]
BORCS8 (141103225): BLOC-1-related complex subunit 8 isoform X1 [K20822]
ATP6V1G3 (141103412): V-type proton ATPase subunit G 3 [K02152]
MCOLN3 (141103719): mucolipin-3 isoform X1 [K04994]
MCOLN2 (141103721): mucolipin-2 [K04993]
141103728: di-N-acetylchitobiase [K12310; EC 3.2.1.-]
141103729: di-N-acetylchitobiase [K12310; EC 3.2.1.-]
DNASE2B (141103733): deoxyribonuclease-2-beta [K01158; EC 3.1.22.1]
141103797: cathepsin G [K01319; EC 3.4.21.20]
ATP6V0B (141103901): V-type proton ATPase 21 kDa proteolipid subunit c'' [K03661]
ATP6V0E2 (141105610): V-type proton ATPase subunit e 2 [K02153]
KXD1 (141105849): kxDL motif-containing protein 1 isoform X1 [K20818]
141105860: cation-dependent mannose-6-phosphate receptor-like [K10089]
BORCS7 (141105924): BLOC-1-related complex subunit 7 isoform X1 [K20821]
141105988: AP-1 complex subunit mu [K12393]
141106016: lysosomal acid lipase/cholesteryl ester hydrolase [K01052; EC 3.1.1.13]
141106017: lysosomal acid lipase/cholesteryl ester hydrolase [K01052; EC 3.1.1.13]
BLOC1S2 (141106067): biogenesis of lysosome-related organelles complex 1 subunit 2 [K16750]
VPS26A (141106074): LOW QUALITY PROTEIN: vacuolar protein sorting-associated protein 26A [K18466]
AP3D1 (141106097): AP-3 complex subunit delta-1 isoform X1 [K12396]
PSAP (141106167): prosaposin [K12382]
SLC29A3 (141106170): equilibrative nucleoside transporter 3 [K15014]
AP3M1 (141106210): AP-3 complex subunit mu-1 [K12398]
OSBP (141106357): oxysterol-binding protein 1 [K20456]
TCIRG1 (141106364): V-type proton ATPase 116 kDa subunit a 3 isoform X1 [K02154]
IDUA (141106635): alpha-L-iduronidase isoform X1 [K01217; EC 3.2.1.76]
141106724: heparan-alpha-glucosaminide N-acetyltransferase [K10532; EC 2.3.1.78]
HGSNAT (141107402): heparan-alpha-glucosaminide N-acetyltransferase [K10532; EC 2.3.1.78]
PPT2 (141107577): lysosomal thioesterase PPT2 [K01074; EC 3.1.2.22]
ATP6V1G2 (141107600): V-type proton ATPase subunit G 2 [K02152]
NEU1 (141107602): sialidase-1 [K01186; EC 3.2.1.18]
BLOC1S3 (141107954): biogenesis of lysosome-related organelles complex 1 subunit 3 [K20186]
VAMP7 (141107974): vesicle-associated membrane protein 7 [K08515]
IDS (141108060): iduronate 2-sulfatase isoform X1 [K01136; EC 3.1.6.13]
LAMP2 (141108146): lysosome-associated membrane glycoprotein 2 isoform X1 [K06528]
SLC2A6 (141108251): solute carrier family 2, facilitated glucose transporter member 6 [K08144]
TFE3 (141108297): transcription factor E3 isoform X1 [K09105]
ATP6AP1 (141108309): V-type proton ATPase subunit S1 [K03662]
ABCA2 (141108379): ATP-binding cassette sub-family A member 2 [K05642]
141108549: Ras-related protein Rab-7A [K07897; EC 3.6.5.2]
ATP6V1G1 (141108554): V-type proton ATPase subunit G 1 [K02152]
141108733: Ras-related GTP-binding protein A/B [K16185]
141108750: alpha-galactosidase [K01189; EC 3.2.1.22]
SCARB2 (141109559): lysosome membrane protein 2 [K12384]
LAMTOR3 (141110228): ragulator complex protein LAMTOR3 [K04370]
MANBA (141110358): beta-mannosidase [K01192; EC 3.2.1.25]
AKT1S1 (141110697): proline-rich AKT1 substrate 1 [K16184]
141110700: cathepsin D [K01379; EC 3.4.23.5]
AP2A1 (141110712): AP-2 complex subunit alpha-1 isoform X1 [K11824]
VPS11 (141110825): vacuolar protein sorting-associated protein 11 homolog [K20179]
AP5B1 (141111240): AP-5 complex subunit beta-1 [K19022]
MTOR (141111288): serine/threonine-protein kinase mTOR isoform X1 [K07203; EC 2.7.11.1]
VPS26B (141111311): vacuolar protein sorting-associated protein 26B [K18466]
141111463: MTOR-associated protein MEAK7 [K27947]
MFSD8 (141111481): major facilitator superfamily domain-containing protein 8 isoform X1 [K12307]
OSBPL5 (141111934): oxysterol-binding protein-related protein 5 isoform X1 [K20464]
TPCN2 (141111984): two pore channel protein 2 [K14077]
ACP2 (141112009): lysosomal acid phosphatase isoform X1 [K14410; EC 3.1.3.2]
141112181: cathepsin D [K01379; EC 3.4.23.5]
141112182: cathepsin D [K01379; EC 3.4.23.5]
141112215: AP-2 complex subunit alpha [K11824]
PLA2G15 (141112337): lysosomal phospholipase A and acyltransferase isoform X1 [K06129; EC 3.1.1.5]
CTSF (141112377): cathepsin F [K01373; EC 3.4.22.41]
SLC29A2 (141112409): equilibrative nucleoside transporter 2 isoform X1 [K15014]
CTSW (141112427): cathepsin W [K08569; EC 3.4.22.-]
141112428: cathepsin W [K08569; EC 3.4.22.-]
ATP6V0D1 (141112518): V-type proton ATPase subunit d 1 [K02146]
CTSO (141112666): cathepsin O [K01374; EC 3.4.22.42]
141112688: MTOR-associated protein MEAK7 [K27947]
VPS35 (141112760): vacuolar protein sorting-associated protein 35 [K18468]
GALNS (141112788): N-acetylgalactosamine-6-sulfatase [K01132; EC 3.1.6.4]
AP1G1 (141112814): AP-1 complex subunit gamma-1 isoform X1 [K12391]
141113256: cathepsin A (carboxypeptidase C) [K13289; EC 3.4.16.5]
141113258: cathepsin A (carboxypeptidase C) [K13289; EC 3.4.16.5]
TTI1 (141113444): TELO2-interacting protein 1 homolog [K20403]
141113497: DEP domain-containing mTOR-interacting protein [K20402]
AGA (141113571): N(4)-(beta-N-acetylglucosaminyl)-L-asparaginase isoform X1 [K01444; EC 3.5.1.26]
PLEKHM1 (141113573): LOW QUALITY PROTEIN: pleckstrin homology domain-containing family M member 1 [K23282]
RPTOR (141113629): regulatory-associated protein of mTOR isoform X1 [K07204]
ABCA5 (141113670): cholesterol transporter ABCA5 [K05648]
ARSG (141113774): arylsulfatase G [K12381; EC 3.1.6.-]
OSBPL2 (141114061): oxysterol-binding protein-related protein 2 [K20174]
CTSZ (141114089): cathepsin Z [K08568; EC 3.4.18.1]
TLR3 (141114132): toll-like receptor 3 isoform X1 [K05401]
ASAH1 (141114288): acid ceramidase [K12348; EC 3.5.1.23]
GGA3 (141114461): ADP-ribosylation factor-binding protein GGA3 isoform X1 [K12404]
141114481: lysosomal alpha-glucosidase [K12316; EC 3.2.1.20]
GAA (141114495): lysosomal alpha-glucosidase [K12316; EC 3.2.1.20]
SGSH (141114497): N-sulphoglucosamine sulphohydrolase isoform X1 [K01565; EC 3.10.1.1]
NAGLU (141114537): alpha-N-acetylglucosaminidase [K01205; EC 3.2.1.50]
ATP6V0A1 (141114593): V-type proton ATPase 116 kDa subunit a 1 isoform X1 [K02154]
NPC2 (141116352): NPC intracellular cholesterol transporter 2 [K13443]
GBA1 (141116457): lysosomal acid glucosylceramidase isoform X1 [K01201; EC 3.2.1.45]
141116492: V-type H+-transporting ATPase subunit A [K02145; EC 7.1.2.2]
141116505: legumain [K01369; EC 3.4.22.34]
141116506: legumain [K01369; EC 3.4.22.34]
141116507: legumain [K01369; EC 3.4.22.34]
141116619: cathepsin S [K01368; EC 3.4.22.27]
SNAPIN (141116746): SNARE-associated protein Snapin [K20002]
AP4S1 (141116766): LOW QUALITY PROTEIN: AP-4 complex subunit sigma-1 [K12403]
ATP6V1D (141116874): V-type proton ATPase subunit D [K02149]
VPS39 (141116963): vam6/Vps39-like protein [K20183]
141117044: galactosylceramidase [K01202; EC 3.2.1.46]
CTSS (141117052): cathepsin S [K01368; EC 3.4.22.27]
141117053: cathepsin K [K01371; EC 3.4.22.38]
CTSK (141117054): cathepsin K [K01371; EC 3.4.22.38]
141117275: legumain [K01369; EC 3.4.22.34]
141117276: legumain [K01369; EC 3.4.22.34]
VPS18 (141117361): vacuolar protein sorting-associated protein 18 homolog isoform X1 [K20181]
LYSET (141117402): lysosomal enzyme trafficking factor [K26747]
LAMTOR2 (141117408): ragulator complex protein LAMTOR2 [K20398]
141117509: cathepsin S [K01368; EC 3.4.22.27]
141117562: galactosylceramidase [K01202; EC 3.2.1.46]
141117582: cathepsin S [K01368; EC 3.4.22.27]
141117615: legumain [K01369; EC 3.4.22.34]
141117624: cathepsin S [K01368; EC 3.4.22.27]
141117637: legumain [K01369; EC 3.4.22.34]
AP5M1 (141117763): AP-5 complex subunit mu-1 isoform X1 [K19023]
ZFYVE26 (141117797): zinc finger FYVE domain-containing protein 26 [K19027]
ATP6V1B1 (141120848): V-type proton ATPase subunit B, kidney isoform [K02147]
AP5S1 (141126311): AP-5 complex subunit sigma-1 [K19024]
LAMTOR1 (141126679): ragulator complex protein LAMTOR1 [K20397]
SMPD1 (141126701): sphingomyelin phosphodiesterase [K12350; EC 3.1.4.12]
TPP1 (141126732): tripeptidyl-peptidase 1 [K01279; EC 3.4.14.9]
CTSC (141126905): dipeptidyl peptidase 1 [K01275; EC 3.4.14.1]
SLC36A4 (141126926): neutral amino acid uniporter 4 isoform X1 [K14209]
SLC11A2 (141127369): natural resistance-associated macrophage protein 2 isoform X1 [K21398]
CD63 (141127498): CD63 antigen [K06497]
BLOC1S1 (141127501): biogenesis of lysosome-related organelles complex 1 subunit 1 isoform X1 [K20185]
CLN5 (141127636): bis(monoacylglycero)phosphate synthase CLN5 [K12390]
141127720: V-type H+-transporting ATPase 16kDa proteolipid subunit [K02155]
LAMP1 (141127772): lysosome-associated membrane glycoprotein 1 [K06528]
141127946: toll-like receptor 7 [K05404]
TLR8 (141127947): toll-like receptor 8 [K10170]
GUSB (141128054): beta-glucuronidase isoform X1 [K01195; EC 3.2.1.31]
AP2B1 (141128129): AP-2 complex subunit beta isoform X1 [K11825]
CLTC (141128160): clathrin heavy chain 1 [K04646]
PPT1 (141128177): palmitoyl-protein thioesterase 1 [K01074; EC 3.1.2.22]
FUCA1 (141128185): tissue alpha-L-fucosidase [K01206; EC 3.2.1.51]
RRAGC (141128294): ras-related GTP-binding protein C [K16186]
LAPTM5 (141128334): lysosomal-associated transmembrane protein 5 [K12387]
AP4B1 (141128421): AP-4 complex subunit beta-1 [K12401]
LAMTOR5 (141128522): ragulator complex protein LAMTOR5 isoform X1 [K16344]
CTSE (141128529): cathepsin E [K01382; EC 3.4.23.34]
SORT1 (141128552): sortilin [K12388]
TFEB (141128561): transcription factor EB isoform X1 [K15590]
141128585: cathepsin S [K01368; EC 3.4.22.27]
NAGPA (141128977): N-acetylglucosamine-1-phosphodiester alpha-N-acetylglucosaminidase [K01125; EC 3.1.4.45]
CTNS (141129108): cystinosin [K12386]
AP1S2 (141129120): AP-1 complex subunit sigma-2 isoform X1 [K12394]
ATP6V1A (141129422): V-type proton ATPase catalytic subunit A [K02145; EC 7.1.2.2]
SPG11 (141131202): LOW QUALITY PROTEIN: spatacsin [K19026]
CLN6 (141131217): ceroid-lipofuscinosis neuronal protein 6 [K12359]
AP3S2 (141131332): AP-3 complex subunit sigma-2 isoform X1 [K12399]
BLOC1S6 (141131409): biogenesis of lysosome-related organelles complex 1 subunit 6 [K20188]
DMXL2 (141131427): dmX-like protein 2 isoform X1 [K24155]
AP4E1 (141131431): AP-4 complex subunit epsilon-1 isoform X1 [K12400]
141131538: cathepsin L [K01365; EC 3.4.22.15]
141131539: cathepsin L [K01365; EC 3.4.22.15]
141131540: cathepsin L [K01365; EC 3.4.22.15]
AP3B2 (141131555): AP-3 complex subunit beta-2 isoform X1 [K12397]
VPS13C (141131625): intermembrane lipid transfer protein VPS13C [K19525]
141131671: cathepsin L [K01365; EC 3.4.22.15]
ARSA (141131676): arylsulfatase A isoform X1 [K01134; EC 3.1.6.8]
ATP6V1F (141131726): V-type proton ATPase subunit F [K02151]
141131934: ADP-ribosylation factor-like protein 8 [K07955]
141131935: hyaluronoglucosaminidase [K01197; EC 3.2.1.35]
141131941: V-type H+-transporting ATPase S1 subunit [K03662]
141132069: cathepsin E [K01382; EC 3.4.23.34]
GNS (141132091): N-acetylglucosamine-6-sulfatase [K01137; EC 3.1.6.14]
WDR7 (141132142): WD repeat-containing protein 7 isoform X1 [K24738]
GNPTAB (141132205): N-acetylglucosamine-1-phosphotransferase subunits alpha/beta [K08239; EC 2.7.8.17]
CLTB (141132246): clathrin light chain B isoform X1 [K04645]
GM2A (141132558): ganglioside GM2 activator [K12383]
141132559: ganglioside GM2 activator [K12383]
141132560: solute carrier family 36 (proton-coupled amino acid transporter) [K14209]
ATP6V0A4 (141132719): V-type proton ATPase 116 kDa subunit a 4 [K02154]
BORCS5 (141132742): BLOC-1-related complex subunit 5 [K20819]
ATP6V1E1 (141132757): V-type proton ATPase subunit E 1 [K02150]
VAMP8 (141133026): vesicle-associated membrane protein 8 [K08512]
ENTPD4 (141133086): ectonucleoside triphosphate diphosphohydrolase 4 isoform X1 [K12305; EC 3.6.1.6]
ATP6V1B2 (141133110): V-type proton ATPase subunit B, brain isoform [K02147]
AP3M2 (141133147): AP-3 complex subunit mu-2 [K12398]
MCOLN1 (141133193): mucolipin-1 [K04992]
AP1M2 (141133298): AP-1 complex subunit mu-2 [K12393]
ACP5 (141133340): tartrate-resistant acid phosphatase type 5 isoform X1 [K14379; EC 3.1.3.2]
DNASE2 (141133357): deoxyribonuclease-2-alpha [K01158; EC 3.1.22.1]
MAN2B1 (141133378): lysosomal alpha-mannosidase [K12311; EC 3.2.1.24]
SLC38A9 (141133426): neutral amino acid transporter 9 [K14995]
AP1S1 (141133463): AP-1 complex subunit sigma-1A [K12394]
LAMTOR4 (141133479): ragulator complex protein LAMTOR4 [K20399]
AP4M1 (141133490): AP-4 complex subunit mu-1 [K12402]
ARSB (141134223): arylsulfatase B [K01135; EC 3.1.6.12]
AP3B1 (141134268): AP-3 complex subunit beta-1 isoform X1 [K12397]
141134725: hexosaminidase [K12373; EC 3.2.1.52]
141134736: hexosaminidase [K12373; EC 3.2.1.52]
AP3S1 (141138228): AP-3 complex subunit sigma-1 isoform X1 [K12399]
DMXL1 (141138462): dmX-like protein 1 isoform X1 [K24155]
CTSB (141139220): cathepsin B [K01363; EC 3.4.22.1]
LAPTM4A (141139330): lysosomal-associated transmembrane protein 4A [K12387]
ATP6V1C2 (141139364): V-type proton ATPase subunit C 2 [K02148]
AP1S3 (141139641): AP-1 complex subunit sigma-3 [K12395]
LAMP3 (141139799): lysosome-associated membrane glycoprotein 3 isoform X1 [K06562]
VPS29 (141139851): vacuolar protein sorting-associated protein 29 [K18467]
AP2M1 (141139940): AP-2 complex subunit mu [K11826]
141139954: MFS transporter, DHA1 family, ceroid-lipofuscinosis neuronal protein 7 [K12307]
CLN8 (141139968): protein CLN8 [K12360]
SLC17A5 (141140043): sialin isoform X1 [K12301]
VPS33A (141140093): vacuolar protein sorting-associated protein 33A [K20182]
RRAGD (141140110): ras-related GTP-binding protein D isoform X1 [K16186]
OSTM1 (141140167): osteopetrosis-associated transmembrane protein 1 [K23863]
CD164 (141140177): sialomucin core protein 24 [K06546]
FIG4 (141140181): polyphosphoinositide phosphatase isoform X1 [K22913; EC 3.1.3.-]
NCOA7 (141140256): nuclear receptor coactivator 7 isoform X1 [K25442]
FUCA2 (141140346): plasma alpha-L-fucosidase [K01206; EC 3.2.1.51]
ABCB9 (141140358): ABC-type oligopeptide transporter ABCB9 [K05656]
ATP6V0A2 (141140431): V-type proton ATPase 116 kDa subunit a 2 isoform X1 [K02154]
SLC15A4 (141140607): solute carrier family 15 member 4 isoform X1 [K14638]
IGF2R (141140616): cation-independent mannose-6-phosphate receptor [K06564]
LAMP5 (141141004): lysosome-associated membrane glycoprotein 5 [K28774]
SLC29A1 (141141308): LOW QUALITY PROTEIN: equilibrative nucleoside transporter 1 [K15014]
SNAP29 (141141477): synaptosomal-associated protein 29 [K08509]
CLTCL1 (141141508): clathrin heavy chain 2 [K04646]
141144216: lysosomal-associated transmembrane protein [K12387]
OSBPL3 (141144431): oxysterol-binding protein-related protein 3 [K20463]
TPCN1 (141144564): two pore channel protein 1 isoform X1 [K16896]
VPS41 (141144621): vacuolar protein sorting-associated protein 41 homolog [K20184]
AP1B1 (141144682): AP-1 complex subunit beta-1 isoform X1 [K12392]
GLB1 (141144701): beta-galactosidase isoform X1 [K12309; EC 3.2.1.23]
STX17 (141144705): syntaxin-17 isoform X1 [K08491]
BLOC1S5 (141144917): biogenesis of lysosome-related organelles complex 1 subunit 5 [K20187]
DTNBP1 (141144950): dysbindin [K20189]
BLOC1S4 (141144993): biogenesis of lysosome-related organelles complex 1 subunit 4 [K08366]
NPC1 (141145115): NPC intracellular cholesterol transporter 1 [K12385]
OSBPL1A (141145120): oxysterol-binding protein-related protein 1 isoform X1 [K20174]
ATP6V1H (141145168): V-type proton ATPase subunit H isoform X1 [K02144]
ATP6V0D2 (141145328): V-type proton ATPase subunit d 2 [K02146]
LAPTM4B (141145389): lysosomal-associated transmembrane protein 4B [K12387]
ATP6V1C1 (141145417): V-type proton ATPase subunit C 1 [K02148]
DEPTOR (141145475): DEP domain-containing mTOR-interacting protein [K20402]
AP5Z1 (141145692): AP-5 complex subunit zeta-1 [K19025]
AP1G2 (141145719): AP-1 complex subunit gamma-like 2 [K12391]
141146076: V-type H+-transporting ATPase subunit C [K02148]
VPS16 (141146678): vacuolar protein sorting-associated protein 16 homolog isoform X1 [K20180]
141146744: cathepsin L [K01365; EC 3.4.22.15]
141146753: cathepsin L [K01365; EC 3.4.22.15]
141146765: cathepsin L [K01365; EC 3.4.22.15]
141146767: cathepsin L [K01365; EC 3.4.22.15]
PIKFYVE (141146810): 1-phosphatidylinositol 3-phosphate 5-kinase isoform X1 [K00921; EC 2.7.1.150]
OSBPL6 (141146953): oxysterol-binding protein-related protein 6 isoform X1 [K20463]
GPR155 (141146977): lysosomal cholesterol signaling protein isoform X1 [K28455]
VPS13A (141146997): intermembrane lipid transfer protein VPS13A isoform X1 [K19525]
SLC11A1 (141147217): natural resistance-associated macrophage protein 1 [K12347]
141147710: lipopolysaccharide-induced tumor necrosis factor-alpha factor [K19363]
CLCN7 (141148029): LOW QUALITY PROTEIN: H(+)/Cl(-) exchange transporter 7 [K05016]
CLN3 (141148496): battenin [K12389]
ROGDI (141148704): protein rogdi homolog [K24628]
MLST8 (141148767): target of rapamycin complex subunit LST8 [K08266]
TELO2 (141148830): telomere length regulation protein TEL2 homolog [K11137]
ATP6V0C (141148846): V-type proton ATPase 16 kDa proteolipid subunit c [K02155]
GNPTG (141148918): N-acetylglucosamine-1-phosphotransferase subunit gamma [K10087]

Compounds on the reference map, across all species:
ATP; ADP

Related pathways:
Other glycan degradation; Glycosaminoglycan degradation; SNARE interactions in vesicular transport; Autophagy - animal; Endocytosis; Phagosome; mTOR signaling pathway; Toll-like receptor signaling pathway
